Pathway: Arginine and proline metabolism - Sphingorhabdus lacus
KEGG pathway slaa00330
Organism: Sphingorhabdus lacus (Prokaryotes > Bacteria > Alphaproteobacteria > Sphingorhabdus)
Derived from the reference map by orthology, which does not show that the pathway is active here.
Only part of this genome's gene assignments is listed here.
Class: Metabolism > Amino acid metabolism

[Proline biosynthesis, glutamate => proline (module M00015, complete in this genome)]
1) L-Glutamate => L-Glutamyl 5-phosphate. ATP + L-Glutamate <=> ADP + L-Glutamyl 5-phosphate (R00239, EC 2.7.2.11). Catalysed by glutamate 5-kinase: EUU25_15425.
2) L-Glutamyl 5-phosphate => L-Glutamate 5-semialdehyde. L-Glutamate 5-semialdehyde + Orthophosphate + NADP+ <=> L-Glutamyl 5-phosphate + NADPH + H+ (R03313, EC 1.2.1.41). Catalysed by glutamate-5-semialdehyde dehydrogenase: EUU25_13955.
3) L-Glutamate 5-semialdehyde <=> (S)-1-Pyrroline-5-carboxylate. L-Glutamate 5-semialdehyde <=> (S)-1-Pyrroline-5-carboxylate + H2O (R03314). Non-enzymatic.
4) (S)-1-Pyrroline-5-carboxylate <=> L-Proline. L-Proline + NADP+ <=> (S)-1-Pyrroline-5-carboxylate + NADPH + H+ (R01251, EC 1.5.1.2). Catalysed by pyrroline-5-carboxylate reductase: EUU25_10800.

[Proline degradation, proline => glutamate (module M00970, complete in this genome)]
1) L-Proline => (S)-1-Pyrroline-5-carboxylate. L-Proline + Quinone <=> (S)-1-Pyrroline-5-carboxylate + Hydroquinone (R01253, EC 1.5.5.2). Catalysed by RHH-type transcriptional regulator, proline utilization regulon repressor / proline dehydrogenase / delta 1-pyrroline-5-carboxylate dehydrogenase: EUU25_01810.
2) (S)-1-Pyrroline-5-carboxylate <=> L-Glutamate 5-semialdehyde. L-Glutamate 5-semialdehyde <=> (S)-1-Pyrroline-5-carboxylate + H2O (R03314). Non-enzymatic.
3) L-Glutamate 5-semialdehyde => L-Glutamate. L-Glutamate 5-semialdehyde + NADP+ + H2O <=> L-Glutamate + NADPH + H+ (R13148, EC 1.2.1.88). Catalysed by RHH-type transcriptional regulator, proline utilization regulon repressor / proline dehydrogenase / delta 1-pyrroline-5-carboxylate dehydrogenase: EUU25_01810.

[Arginine succinyltransferase pathway, arginine => glutamate (module M00879, partly present)]
1) L-Arginine => N2-Succinyl-L-arginine. Succinyl-CoA + L-Arginine <=> CoA + N2-Succinyl-L-arginine (R00832, EC 2.3.1.109). Catalysed by arginine N-succinyltransferase: EUU25_05850, EUU25_08730.
2) N2-Succinyl-L-arginine => N2-Succinyl-L-ornithine. N2-Succinyl-L-arginine + 2 H2O <=> N2-Succinyl-L-ornithine + CO2 + 2 Ammonia (R04189, EC 3.5.3.23). Catalysed by succinylarginine dihydrolase: EUU25_05855, EUU25_08725.
3) N2-Succinyl-L-ornithine => N-Succinyl-L-glutamate 5-semialdehyde. Reaction R04217.
4) N-Succinyl-L-glutamate 5-semialdehyde => N-Succinyl-L-glutamate. N-Succinyl-L-glutamate 5-semialdehyde + NAD+ + H2O <=> N-Succinyl-L-glutamate + NADH + H+ (R05049, EC 1.2.1.71). Catalysed by succinylglutamic semialdehyde dehydrogenase: astD (EUU25_01575), astD (EUU25_08720).
5) N-Succinyl-L-glutamate => L-Glutamate. Reaction R00411.

[Polyamine biosynthesis, arginine => agmatine => putrescine => spermidine (module M00133, partly present)]
1) L-Arginine => Agmatine. Reaction R00566.
2) Agmatine => Putrescine. Agmatine + H2O <=> Putrescine + Urea (R01157, EC 3.5.3.11). Catalysed by agmatinase: speB (EUU25_05715).
3) New starting compound: S-Adenosyl-L-methionine => S-Adenosylmethioninamine. Reaction R00178.
4) S-Adenosylmethioninamine + Putrescine => Spermidine. S-Adenosylmethioninamine + Putrescine <=> 5'-Methylthioadenosine + Spermidine (R01920, EC 2.5.1.16). Catalysed by spermidine synthase: EUU25_08680.

[Further reactions]
N4-Acetylaminobutanal => 4-Acetamidobutanoate. N4-Acetylaminobutanal + NAD+ + H2O <=> 4-Acetamidobutanoate + NADH + H+ (R05050, EC 1.2.1.3). Catalysed by aldehyde dehydrogenase (NAD+): EUU25_02295.
(S)-1-Pyrroline-5-carboxylate <=> L-Proline. L-Proline + NAD+ <=> (S)-1-Pyrroline-5-carboxylate + NADH + H+ (R01248, EC 1.5.1.2). Catalysed by pyrroline-5-carboxylate reductase: EUU25_10800.
L-Ornithine => Putrescine. L-Ornithine <=> Putrescine + CO2 (R00670, EC 4.1.1.17). Catalysed by ornithine decarboxylase: EUU25_04065.
4-Guanidinobutanamide => 4-Guanidinobutanoate. 4-Guanidinobutanamide + H2O <=> 4-Guanidinobutanoate + Ammonia (R03180, EC 3.5.1.4). Catalysed by amidase: EUU25_10805.
4-Guanidinobutanal => 4-Guanidinobutanoate. 4-Guanidinobutanal + NAD+ + H2O <=> 4-Guanidinobutanoate + NADH + H+ (R03177, EC 1.2.1.54). Catalysed by 4-guanidinobutyraldehyde dehydrogenase / NAD-dependent aldehyde dehydrogenase: EUU25_08920.
Agmatine => N-Carbamoylputrescine. Agmatine + H2O <=> N-Carbamoylputrescine + Ammonia (R01416, EC 3.5.3.12). Catalysed by agmatine deiminase: EUU25_05945.
N-Carbamoylputrescine => Putrescine. N-Carbamoylputrescine + H2O <=> Putrescine + CO2 + Ammonia (R01152, EC 3.5.1.53). Catalysed by N-carbamoylputrescine amidase: aguB (EUU25_05955).
4-Aminobutyraldehyde => 4-Aminobutanoate. 4-Aminobutyraldehyde + NADP+ + H2O <=> 4-Aminobutanoate + NADPH + H+ (R01986, EC 1.2.1.3). Catalysed by aldehyde dehydrogenase (NAD+): EUU25_02295.
4-Aminobutyraldehyde => 4-Aminobutanoate. 4-Aminobutyraldehyde + NAD+ + H2O <=> 4-Aminobutanoate + NADH + H+ (R02549, EC 1.2.1.3, 1.2.1.-). Catalysed by aldehyde dehydrogenase (NAD+): EUU25_02295; 4-guanidinobutyraldehyde dehydrogenase / NAD-dependent aldehyde dehydrogenase: EUU25_08920.
Putrescine => 4-Aminobutyraldehyde. Putrescine + Pyruvate <=> 4-Aminobutyraldehyde + L-Alanine (R08714, EC 2.6.1.113). Catalysed by putrescine---pyruvate transaminase: EUU25_07380.
Agmatine => N1-[(S)-3-amino-3-carboxypropyl]agmatine. N1-[(S)-3-amino-3-carboxypropyl]agmatine + NADP+ + H2O <=> Agmatine + L-Aspartate 4-semialdehyde + NADPH + H+ (R13291, EC 1.5.1.55). Catalysed by carboxyaminopropylagmatine dehydrogenase: EUU25_04055.
N1-[(S)-3-amino-3-carboxypropyl]agmatine => N1-(3-Aminopropyl)agmatine. N1-[(S)-3-amino-3-carboxypropyl]agmatine <=> N1-(3-Aminopropyl)agmatine + CO2 (R13284, EC 4.1.1.127). Catalysed by carboxyaminopropylagmatine decarboxylase: EUU25_04060.
N-Methylhydantoin <=> N-Carbamoylsarcosine. ATP + N-Methylhydantoin + 2 H2O <=> ADP + Orthophosphate + N-Carbamoylsarcosine (R03187, EC 3.5.2.14). Catalysed by N-methylhydantoinase A: EUU25_14060; N-methylhydantoinase B: EUU25_14055.
L-Glutamate 5-semialdehyde => L-Glutamate. L-Glutamate 5-semialdehyde + NAD+ + H2O <=> L-Glutamate + NADH + H+ (R00245, EC 1.2.1.88). Catalysed by RHH-type transcriptional regulator, proline utilization regulon repressor / proline dehydrogenase / delta 1-pyrroline-5-carboxylate dehydrogenase: EUU25_01810.
(S)-1-Pyrroline-5-carboxylate => L-Glutamate. (S)-1-Pyrroline-5-carboxylate + NAD+ + 2 H2O <=> L-Glutamate + NADH + H+ (R00707, EC 1.2.1.88). Catalysed by RHH-type transcriptional regulator, proline utilization regulon repressor / proline dehydrogenase / delta 1-pyrroline-5-carboxylate dehydrogenase: EUU25_01810.
L-Proline => Hydroxyproline. L-Proline + 2-Oxoglutarate + Oxygen <=> Hydroxyproline + Succinate + CO2 (R01252, EC 1.14.11.2). Catalysed by prolyl 4-hydroxylase: EUU25_15060.
L-1-Pyrroline-3-hydroxy-5-carboxylate => Hydroxyproline. Hydroxyproline + NAD+ <=> L-1-Pyrroline-3-hydroxy-5-carboxylate + NADH + H+ (R03291, EC 1.5.1.2). Catalysed by pyrroline-5-carboxylate reductase: EUU25_10800.
L-1-Pyrroline-3-hydroxy-5-carboxylate => Hydroxyproline. Hydroxyproline + NADP+ <=> L-1-Pyrroline-3-hydroxy-5-carboxylate + NADPH + H+ (R03293, EC 1.5.1.2). Catalysed by pyrroline-5-carboxylate reductase: EUU25_10800.
L-4-Hydroxyglutamate semialdehyde => L-erythro-4-Hydroxyglutamate. L-erythro-4-Hydroxyglutamate + NADH + H+ <=> L-4-Hydroxyglutamate semialdehyde + NAD+ + H2O (R05051, EC 1.2.1.88). Catalysed by RHH-type transcriptional regulator, proline utilization regulon repressor / proline dehydrogenase / delta 1-pyrroline-5-carboxylate dehydrogenase: EUU25_01810.
L-erythro-4-Hydroxyglutamate => (4R)-4-Hydroxy-2-oxoglutarate. L-erythro-4-Hydroxyglutamate + 2-Oxoglutarate <=> (4R)-4-Hydroxy-2-oxoglutarate + L-Glutamate (R05052, EC 2.6.1.1). Catalysed by aspartate aminotransferase: EUU25_12545.
L-erythro-4-Hydroxyglutamate => (4R)-4-Hydroxy-2-oxoglutarate. D-Aspartate + (4R)-4-Hydroxy-2-oxoglutarate <=> Oxaloacetate + L-erythro-4-Hydroxyglutamate (R05053, EC 2.6.1.21). Catalysed by D-alanine transaminase: EUU25_07500.
L-1-Pyrroline-3-hydroxy-5-carboxylate => L-erythro-4-Hydroxyglutamate. L-1-Pyrroline-3-hydroxy-5-carboxylate + NAD+ + 2 H2O <=> L-erythro-4-Hydroxyglutamate + NADH + H+ (R04444, EC 1.2.1.88). Catalysed by RHH-type transcriptional regulator, proline utilization regulon repressor / proline dehydrogenase / delta 1-pyrroline-5-carboxylate dehydrogenase: EUU25_01810.
L-1-Pyrroline-3-hydroxy-5-carboxylate => L-erythro-4-Hydroxyglutamate. L-1-Pyrroline-3-hydroxy-5-carboxylate + NADP+ + 2 H2O <=> L-erythro-4-Hydroxyglutamate + NADPH + H+ (R04445, EC 1.2.1.88). Catalysed by RHH-type transcriptional regulator, proline utilization regulon repressor / proline dehydrogenase / delta 1-pyrroline-5-carboxylate dehydrogenase: EUU25_01810.
Peptide => L-Proline. Peptide + H2O <=> L-Proline + Peptide (R00135, EC 3.4.11.5). Catalysed by proline iminopeptidase: pip (EUU25_08845).

[Modules complete in this genome]
Proline biosynthesis, glutamate => proline (M00015)
Proline degradation, proline => glutamate (M00970)
